ZNF496: predicted functional interactions
Reactome functional interaction network. Organism: Homo sapiens.

- ZNF496 has a predicted functional interaction (classifier score) with EAF2 (0.88), FOXD4L6 (0.91), IKZF4 (0.88), MED20 (0.88), NEUROG3 (0.91), NSD1 (0.92), OVOL2 (0.89), SCAND1 (0.93), SSX3 (0.94), SUPT5H (0.93), TCEANC (0.90), ZBTB4 (0.90), ZBTB42 (0.89), ZBTB48 (0.89), ZBTB8A (0.89), ZFHX3 (0.89), ZFHX4 (0.89), ZFP2 (0.88), ZFP69B (0.89), ZKSCAN1 (0.89), ZKSCAN4 (0.97), ZKSCAN8 (0.94), ZNF157 (0.89), ZNF165 (0.89), ZNF169 (0.93), ZNF174 (0.94), ZNF18 (0.89), ZNF202 (0.89), ZNF215 (0.89), ZNF221 (0.88), ZNF224 (0.89), ZNF232 (0.97), ZNF256 (0.93), ZNF263 (0.94), ZNF383 (0.88), ZNF394 (0.89), ZNF397 (0.97), ZNF436 (0.89), ZNF444 (0.89), ZNF446 (0.97), ZNF449 (0.89), ZNF483 (0.94), ZNF484 (0.89), ZNF486 (0.88), ZNF490 (0.89), ZNF554 (0.88), ZNF564 (0.88), ZNF641 (0.89), ZNF652 (0.89), ZNF684 (0.88), ZNF75A (0.88), ZNF80 (0.88), ZNF83 (0.89), ZSCAN1 (0.94), ZSCAN12 (0.91), ZSCAN16 (0.89), ZSCAN20 (0.94), ZSCAN21 (0.94), ZSCAN22 (0.97), ZSCAN29 (0.89), ZSCAN32 (0.89), ZSCAN5A (0.89), ZSCAN5B (0.89), ZSCAN9 (0.89), ZZZ3 (0.91).